Lipid IV(A) biosynthesis in Pseudothauera nasutitermitis

Class: Glycolipid biosynthesis. Proteins placed by automatic annotation (unreviewed entries).

Sub-pathway: lipid IV(A) from (3R)-3-hydroxytetradecanoyl-[acyl-carrier-protein] and UDP-N-acetyl-alpha-D-glucosamine
Step 1 of 6: acyl-[acyl-carrier-protein]--UDP-N-acetylglucosamine O-acyltransferase (EC 2.3.1.129). Genes: lpxA (E6C76_04970, A0A4S4B130)
  a (3R)-hydroxyacyl-[ACP] + UDP-N-acetyl-alpha-D-glucosamine = a UDP-3-O-[(3R)-3-hydroxyacyl]-N-acetyl-alpha-D-glucosamine + holo-[ACP] [RHEA:67812]
Step 2 of 6: UDP-3-O-acyl-N-acetylglucosamine deacetylase (EC 3.5.1.108). Genes: lpxC (E6C76_19735, A0A4S4ATI6)
  a UDP-3-O-[(3R)-3-hydroxyacyl]-N-acetyl-alpha-D-glucosamine + H2O = a UDP-3-O-[(3R)-3-hydroxyacyl]-alpha-D-glucosamine + acetate [RHEA:67816]
Step 4 of 6: UDP-2,3-diacylglucosamine diphosphatase (EC 3.6.1.54). Genes: lpxH (E6C76_00280, A0A4S4B2L0)
  UDP-2-N,3-O-bis[(3R)-3-hydroxytetradecanoyl]-alpha-D-glucosamine + H2O = 2-N,3-O-bis[(3R)-3-hydroxytetradecanoyl]-alpha-D-glucosaminyl 1-phosphate + UMP + 2 H(+) [RHEA:25213]
Step 6 of 6: tetraacyldisaccharide 4'-kinase (EC 2.7.1.130). Genes: lpxK (E6C76_04485, A0A4S4B306)
  a lipid A disaccharide + ATP = a lipid IVA + ADP + H(+) [RHEA:67840]
